One subsystem of Gut microbiome atlas model msp_1853, a genome-scale metabolic model of unclassified Elusimicrobia (metagenomic species pangenome msp_1853): 14 reactions.
The model file names no subsystems; reactions are grouped by the subsystem or pathway that their identifiers have in BiGG, VMH, KEGG or MetaCyc, so a group may be only a fragment of its pathway.

reaction | equation | compartment | EC | gene rule | PMID
beta-D-Glucoside glucohydrolase | H2O + CELB => 2 beta-D-Glucose | cytosol | 3.2.1.21 | - | -
1,4-beta-D-Glucan glucohydrolase | H2O + CELB => 2 D-Glucose | cytosol | 3.2.1.74, 3.2.1.21 | - | -
Amylomaltase (maltotriose) | Maltose + Amylotriose <=> D-Glucose + Maltotetraose | cytosol | 2.4.1.25 | - | -
Amylomaltase (maltotetraose) | Maltose + Maltotetraose <=> D-Glucose + Maltopentaose | cytosol | 2.4.1.25 | - | -
Amylomaltase (maltopentaose) | Maltose + Maltopentaose <=> D-Glucose + Maltohexaose | cytosol | 2.4.1.25 | - | -
ADP-glucose: D-glucose 1-alpha-D-glucosyltransferase | D-Glucose + ADPglucose => ADP + TRHL | cytosol | 2.4.1.245 | - | -
UDPglucuronate 4-epimerase | UDPglucuronate <=> UDPgalacturonate | cytosol | 5.1.3.6 | - | -
Protein-N(pai)-phosphohistidine:sugar N(pai)-phosphotransferase | H+ + Sucrose + Protein N-pros-phosphohistidine => 6-Phosphosucrose + Protein histidine | cytosol | 2.7.1.69 | - | -
1,4-alpha-D-Glucan:orthophosphate alpha-D-glucosyltransferase | Phosphate + H+ + Starch <=> Glucose-1-phosphate + Amylose | cytosol | 2.4.1.1 | - | -
ATP:alpha-D-glucose-1-phosphate adenyltransferase | ATP + Glucose-1-phosphate <=> PPi + ADPglucose | cytosol | 2.7.7.27 | - | -
CTP:D-glucose-1-phosphate cytidylyltransferase | CTP + Glucose-1-phosphate <=> PPi + CDP-glucose | cytosol | 2.7.7.33 | - | -
D-Glucoside glucohydrolase | H2O + D-Glucoside => D-Glucose + ROH | cytosol | 3.2.1.21 | - | -
1,4-alpha-D-Glucan maltohydrolase | Starch => 4 D-Glucose + Maltose | cytosol | 3.2.1.2 | - | -
alpha-D-Glucoside glucohydrolase | H2O + Maltose => 2 D-Glucose | cytosol | 3.2.1.20 | - | -

Subsystem: Starch and sucrose metabolism